CRISPR-Cas system in Roseococcus microcysteis NIBR12

Genome GCF_014764365.1 (Alphaproteobacteria); 2 of 46 orthologous groups present.

- Cas4, CRISPR/Cas system-associated exonuclease Cas4, RecB family (COG1468): ICW72_RS11400 (WP_191082819.1, 257 aa)
- Csa3, CRISPR-associated protein Csa3, CARF domain (COG3415): ICW72_RS02385 (WP_191084768.1, 139 aa)
Not found in this genome: Cas3 (COG1203), Csm5 (COG1332), Cmr4 (COG1336), Csm3 (COG1337), Cas2 (COG1343), Cas10 (COG1353), Cmr1 (COG1367), Csm2 (COG1421), Csx1 (COG1517), Cas1 (COG1518), Csm4 (COG1567), Cas6 (COG1583), Cmr6 (COG1604), Cas5 (COG1688), Cmr3 (COG1769), Cas7 (COG1857), Cas3 (COG2254), Cmr5 (COG3337), Cas9 (COG3513), Cas7 (COG3649), Csm6 (COG4006), Cas4 (COG4343), Cas6a (COG5551), Cas10d (COG5930), Cas12a (COG5931), Cas3f (COG5932), Cas5f (COG5933), Cas6e (COG5934), Cas6f (COG5935), Cas7f (COG5936), Cas8a4 (COG5937), Cas8b1 (COG5938), Cas8b2 (COG5939), Cas8b3 (COG5940), Cas8c (COG5941), Cas8e (COG5942), Cas8f (COG5943), Cas8g1 (COG5944), Csb1gr7 (COG5945), Csb5gr5 (COG5946), Csc1gr5 (COG5947), Csc2gr7 (COG5948), Cse2gr11 (COG5949), Csx10gr5 (COG5950)
